A KEGG organism pathway
Organism: Ephemeroptericola cinctiostellae (Prokaryotes > Bacteria > Betaproteobacteria > Ephemeroptericola)
Projected from a reference pathway through KEGG orthologs, so not all of it need apply to this organism.

Reaction sequence 1
Step 1: 3-Methyl-2-oxobutanoic acid + Acetyl-CoA => alpha-Isopropylmalate. alpha-Isopropylmalate + CoA <=> Acetyl-CoA + 3-Methyl-2-oxobutanoic acid + H2O (R01213, EC 2.3.3.13). Catalysed by 2-isopropylmalate synthase: leuA (DTO96_101634).
Step 2: alpha-Isopropylmalate <=> (2R,3S)-3-Isopropylmalate. alpha-Isopropylmalate <=> 2-Isopropylmaleate + H2O (R03968, EC 4.2.1.33). Catalysed by 3-isopropylmalate/(R)-2-methylmalate dehydratase large subunit: leuC1 (DTO96_101405); 3-isopropylmalate/(R)-2-methylmalate dehydratase small subunit: leuD1 (DTO96_101407). Then: (2R,3S)-3-Isopropylmalate <=> 2-Isopropylmaleate + H2O (R04001, EC 4.2.1.33). Catalysed by 3-isopropylmalate/(R)-2-methylmalate dehydratase large subunit: leuC1; 3-isopropylmalate/(R)-2-methylmalate dehydratase small subunit: leuD1.
Step 3: (2R,3S)-3-Isopropylmalate => 4-Methyl-2-oxopentanoate. (2R,3S)-3-Isopropylmalate + NAD+ <=> (2S)-2-Isopropyl-3-oxosuccinate + NADH + H+ (R04426, EC 1.1.1.85). Catalysed by 3-isopropylmalate dehydrogenase: leuB (DTO96_101408). Then: 4-Methyl-2-oxopentanoate + CO2 <=> (2S)-2-Isopropyl-3-oxosuccinate (R01652). Non-enzymatic.

Reaction sequence 2 (genes listed for only part of it)
Step 1: Pyruvate => (S)-2-Acetolactate. (S)-2-Acetolactate + CO2 <=> 2 Pyruvate (R00226, EC 2.2.1.6). Catalysed by acetolactate synthase I/II/III large subunit: aruI (DTO96_100430), ilvI (DTO96_102272); acetolactate synthase I/III small subunit: ilvH (DTO96_102271).
Step 2: (S)-2-Acetolactate <=> 3-Hydroxy-3-methyl-2-oxobutanoic acid (R05071, EC 1.1.1.86). Catalysed by ketol-acid reductoisomerase: ilvC (DTO96_102270).
Step 3: 3-Hydroxy-3-methyl-2-oxobutanoic acid <=> (R)-2,3-Dihydroxy-3-methylbutanoate. (R)-2,3-Dihydroxy-3-methylbutanoate + NADP+ <=> 3-Hydroxy-3-methyl-2-oxobutanoic acid + NADPH + H+ (R04440, EC 1.1.1.86). Catalysed by ketol-acid reductoisomerase: ilvC.
- Alternative to steps 2-3: (S)-2-Acetolactate => (R)-2,3-Dihydroxy-3-methylbutanoate. (R)-2,3-Dihydroxy-3-methylbutanoate + NADP+ <=> (S)-2-Acetolactate + NADPH + H+ (R04439, EC 1.1.1.86). Catalysed by ketol-acid reductoisomerase: ilvC.
Step 4: (R)-2,3-Dihydroxy-3-methylbutanoate => 3-Methyl-2-oxobutanoic acid. (R)-2,3-Dihydroxy-3-methylbutanoate <=> 3-Methyl-2-oxobutanoic acid + H2O (R04441, EC 4.2.1.9). Catalysed by dihydroxy-acid dehydratase: ilvD (DTO96_102358).
Step 5: 3-Methyl-2-oxobutanoic acid => L-Valine. Reaction R01214. No gene is listed for this step.
Step 6: New starting compound: 2-Oxobutanoate => (S)-2-Aceto-2-hydroxybutanoate. Pyruvate + 2-Oxobutanoate <=> (S)-2-Aceto-2-hydroxybutanoate + CO2 (R08648, EC 2.2.1.6). Catalysed by acetolactate synthase I/II/III large subunit: aruI, ilvI; acetolactate synthase I/III small subunit: ilvH.
Step 7: (S)-2-Aceto-2-hydroxybutanoate <=> (R)-3-Hydroxy-3-methyl-2-oxopentanoate (R05069, EC 1.1.1.86). Catalysed by ketol-acid reductoisomerase: ilvC.
Step 8: (R)-3-Hydroxy-3-methyl-2-oxopentanoate <=> (R)-2,3-Dihydroxy-3-methylpentanoate. (R)-2,3-Dihydroxy-3-methylpentanoate + NADP+ <=> (R)-3-Hydroxy-3-methyl-2-oxopentanoate + NADPH + H+ (R05068, EC 1.1.1.86). Catalysed by ketol-acid reductoisomerase: ilvC.
Step 9: (R)-2,3-Dihydroxy-3-methylpentanoate => (S)-3-Methyl-2-oxopentanoic acid. (R)-2,3-Dihydroxy-3-methylpentanoate <=> (S)-3-Methyl-2-oxopentanoic acid + H2O (R05070, EC 4.2.1.9). Catalysed by dihydroxy-acid dehydratase: ilvD.
Step 10: (S)-3-Methyl-2-oxopentanoic acid => L-Isoleucine. Reaction R02199. No gene is listed for this step.

Reaction sequence 3 (genes listed for only part of it)
Step 1: Pyruvate => (R)-2-Methylmalate. Reaction R07399. No gene is listed for this step.
Step 2: (R)-2-Methylmalate => 2-Methylmaleate. (R)-2-Methylmalate <=> 2-Methylmaleate + H2O (R03896, EC 4.2.1.35). Catalysed by 3-isopropylmalate/(R)-2-methylmalate dehydratase large subunit: leuC1; 3-isopropylmalate/(R)-2-methylmalate dehydratase small subunit: leuD1.
Step 3: 2-Methylmaleate => D-erythro-3-Methylmalate. 2-Methylmaleate + H2O <=> D-erythro-3-Methylmalate (R03898, EC 4.2.1.35). Catalysed by 3-isopropylmalate/(R)-2-methylmalate dehydratase large subunit: leuC1; 3-isopropylmalate/(R)-2-methylmalate dehydratase small subunit: leuD1.
Step 4: D-erythro-3-Methylmalate => 2-Oxobutanoate. 2-Oxobutanoate + CO2 + NADH + H+ <=> D-erythro-3-Methylmalate + NAD+ (R00994, EC 1.1.1.85). Catalysed by 3-isopropylmalate dehydrogenase: leuB.

Further reactions
- L-Threonine => 2-Oxobutanoate. L-Threonine <=> 2-Oxobutanoate + Ammonia (R00996, EC 4.3.1.19). Catalysed by threonine dehydratase: ilvA (DTO96_100445).
- 3-Methyl-2-oxobutanoic acid <=> L-Valine. L-Valine + Pyruvate <=> 3-Methyl-2-oxobutanoic acid + L-Alanine (R01215, EC 2.6.1.66). Catalysed by alanine-synthesizing transaminase: alaA (DTO96_101845).

Name of this pathway: Valine, leucine and isoleucine biosynthesis - Ephemeroptericola cinctiostellae
KEGG pathway hyf00290
Class: Metabolism > Amino acid metabolism

Modules complete in this genome
- Leucine biosynthesis, 2-oxoisovalerate => 2-oxoisocaproate (M00432)
